Valine, leucine, and isoleucine metabolism in Novosphingobium tardaugens NBRC 16725
Subsystem of EMBL GEMs Novosphingobium tardaugens NBRC 16725, a genome-scale metabolic model of Novosphingobium tardaugens NBRC 16725. It holds 15 reactions and 10 genes.
The model file names no subsystems; reactions are grouped by the subsystem or pathway that their identifiers have in BiGG, VMH, KEGG or MetaCyc, so a group may be only a fragment of its pathway.

1. Acetolactate synthase, EC 2.2.1.6
   H+ + 2 Pyruvate => (S)-2-Acetolactate + CO2  (cytosol)
   Genes: WP_021690778.1 and WP_021690779.1

2. Ketol-acid reductoisomerase (2,3-dihydroxy-3-methylbutanoate), EC 1.1.1.86
   (R)-2,3-Dihydroxy-3-methylbutanoate + NADP+ <=> (S)-2-Acetolactate + H+ + NADPH  (cytosol)
   Genes: WP_021690780.1

3. Dihydroxy-acid dehydratase (2,3-dihydroxy-3-methylbutanoate), EC 4.2.1.9
   (R)-2,3-Dihydroxy-3-methylbutanoate => 3-Methyl-2-oxobutanoate + H2O  (cytosol)
   Genes: WP_021688907.1

4. 2-isopropylmalate synthase, EC 2.3.3.13
   3-Methyl-2-oxobutanoate + Acetyl-CoA + H2O => 3-Carboxy-3-hydroxy-4-methylpentanoate + CoA + H+  (cytosol)
   Genes: WP_021690782.1

5. 2-isopropylmalate hydratase, EC 4.2.1.33
   2-Isopropylmaleate + H2O <=> 3-Carboxy-3-hydroxy-4-methylpentanoate  (cytosol)
   Genes: WP_021688755.1 or (WP_021688755.1 and WP_021688757.1)

6. Valine transaminase, EC 2.6.1.6
   2-Oxoglutarate + L-Valine <=> 3-Methyl-2-oxobutanoate + L-Glutamate  (cytosol)
   Genes: WP_021689166.1

7. Isoleucine transaminase, EC 2.6.1.42
   2-Oxoglutarate + L-Isoleucine <=> (S)-3-Methyl-2-oxopentanoate + L-Glutamate  (cytosol)
   Genes: WP_021689166.1

8. Leucine transaminase, EC 2.6.1.67
   2-Oxoglutarate + L-Leucine <=> 4-Methyl-2-oxopentanoate + L-Glutamate  (cytosol)
   Genes: WP_021689166.1

9. 3-isopropylmalate dehydrogenase, EC 1.1.1.85
   3-Carboxy-2-hydroxy-4-methylpentanoate + NAD+ => 3-Carboxy-4-methyl-2-oxopentanoate + H+ + NADH  (cytosol)
   Genes: WP_021689160.1

10. 2-Oxo-4-methyl-3-carboxypentanoate decarboxylation, EC 1.1.1.85
   3-Carboxy-4-methyl-2-oxopentanoate + H+ => 4-Methyl-2-oxopentanoate + CO2  (cytosol)
   Genes: none (spontaneous)

11. 3-isopropylmalate dehydratase, EC 4.2.1.33
   3-Carboxy-2-hydroxy-4-methylpentanoate <=> 2-Isopropylmaleate + H2O  (cytosol)
   Genes: WP_021688755.1 or (WP_021688755.1 and WP_021688757.1)

12. L-threonine deaminase, EC 4.3.1.19
   L-Threonine => 2-Oxobutanoate + Ammonium  (cytosol)
   Genes: WP_021690356.1

13. 2-aceto-2-hydroxybutanoate synthase, EC 2.2.1.6
   2-Oxobutanoate + H+ + Pyruvate => (S)-2-Aceto-2-hydroxybutanoate + CO2  (cytosol)
   Genes: WP_021690778.1 and WP_021690779.1

14. Ketol-acid reductoisomerase (2-Acetolactate), EC 1.1.1.86
   (S)-2-Aceto-2-hydroxybutanoate + H+ + NADPH <=> (R)-2,3-Dihydroxy-3-methylpentanoate + NADP+  (cytosol)
   Genes: WP_021690780.1

15. Dihydroxy-acid dehydratase (2,3-dihydroxy-3-methylpentanoate), EC 4.2.1.9
   (R)-2,3-Dihydroxy-3-methylpentanoate => (S)-3-Methyl-2-oxopentanoate + H2O  (cytosol)
   Genes: WP_021688907.1